A KEGG organism pathway
Organism: Thermus antranikianii (Prokaryotes > Bacteria > Deinococcota > Thermus)
Genes are placed on KEGG's reference pathway by orthology. The organism may not use every step.

[Interactions and regulation (reference wiring, genes placed by orthology)]
- KNN15_01150 [luxS] is linked to R-THMF (relation type not given).

[Genes]
- KNN15_01150: S-ribosylhomocysteine lyase [K07173; EC 4.4.1.21]
- trpE (KNN15_02890): anthranilate synthase component I [K01657; EC 4.1.3.27]
- KNN15_02885: aminodeoxychorismate/anthranilate synthase component II [K01658; EC 4.1.3.27]
- KNN15_08215: extracellular solute-binding protein [K02055]
- KNN15_08220: ABC transporter permease subunit [K02053]
- KNN15_08225: ABC transporter permease subunit [K02053]
- KNN15_02135: ABC transporter ATP-binding protein [K02052]
- KNN15_07175: branched-chain amino acid ABC transporter substrate-binding protein [K01999]
- KNN15_07490: ABC transporter substrate-binding protein [K01999]
- KNN15_09490: ABC transporter substrate-binding protein [K01999]
- KNN15_09530: ABC transporter substrate-binding protein [K01999]
- KNN15_09805: ABC transporter substrate-binding protein [K01999]
- KNN15_10300: ABC transporter substrate-binding protein [K01999]
- KNN15_10790: ABC transporter substrate-binding protein [K01999]
- KNN15_11005: ABC transporter substrate-binding protein [K01999]
- KNN15_07170: branched-chain amino acid ABC transporter permease [K01997]
- KNN15_07480: branched-chain amino acid ABC transporter permease [K01997]
- KNN15_09485: branched-chain amino acid ABC transporter permease [K01997]
- KNN15_09525: branched-chain amino acid ABC transporter permease [K01997]
- KNN15_09800: branched-chain amino acid ABC transporter permease [K01997]
- KNN15_10305: branched-chain amino acid ABC transporter permease [K01997]
- KNN15_10785: branched-chain amino acid ABC transporter permease [K01997]
- KNN15_11000: branched-chain amino acid ABC transporter permease [K01997]
- KNN15_07165: branched-chain amino acid ABC transporter permease [K01998]
- KNN15_09480: branched-chain amino acid ABC transporter permease [K01998]
- KNN15_09520: branched-chain amino acid ABC transporter permease [K01998]
- KNN15_09780: branched-chain amino acid ABC transporter permease [K01998]
- KNN15_10310: branched-chain amino acid ABC transporter ATP-binding protein/permease [K01995, K01998]
- KNN15_10775: ATP-binding cassette domain-containing protein [K01995, K01996, K01998]
- KNN15_10780: branched-chain amino acid ABC transporter permease [K01998]
- KNN15_10995: branched-chain amino acid ABC transporter permease [K01998]
- KNN15_07485: branched-chain amino acid ABC transporter permease [K01998]
- KNN15_07160: ABC transporter ATP-binding protein [K01995]
- KNN15_09475: ABC transporter ATP-binding protein [K01995]
- KNN15_09515: ABC transporter ATP-binding protein [K01995]
- KNN15_09790: ABC transporter ATP-binding protein [K01995]
- KNN15_10990: ABC transporter ATP-binding protein [K01995]
- KNN15_07155: ABC transporter ATP-binding protein [K01996]
- KNN15_07495: ABC transporter ATP-binding protein [K01996]
- KNN15_09470: ABC transporter ATP-binding protein [K01996]
- KNN15_09510: ABC transporter ATP-binding protein [K01996]
- KNN15_09795: ABC transporter ATP-binding protein [K01996]
- KNN15_10315: ABC transporter ATP-binding protein [K01996]
- KNN15_10985: ABC transporter ATP-binding protein [K01996]
- KNN15_01045: long-chain fatty acid--CoA ligase [K01897; EC 6.2.1.3]
- KNN15_07475: long-chain fatty acid--CoA ligase [K01897; EC 6.2.1.3]
- KNN15_09785: AMP-binding protein [K01897; EC 6.2.1.3]
- KNN15_07360: Crp/Fnr family transcriptional regulator [K10914]
- KNN15_02560: Crp/Fnr family transcriptional regulator [K10914]
- ribD (KNN15_09620): bifunctional diaminohydroxyphosphoribosylaminopyrimidine deaminase/5-amino-6-(5-phosphoribosylamino)uracil reductase RibD [K11752; EC 3.5.4.26, 1.1.1.193]
- KNN15_01370: ABC transporter substrate-binding protein [K02035]
- KNN15_03185: peptide ABC transporter substrate-binding protein [K02035]
- KNN15_07150: ABC transporter substrate-binding protein [K02035]
- KNN15_10515: ABC transporter substrate-binding protein [K02035]
- KNN15_01365: ABC transporter permease [K02033]
- KNN15_03180: ABC transporter permease [K02033]
- KNN15_07145: ABC transporter permease [K02033]
- KNN15_10510: ABC transporter permease [K02033]
- KNN15_01360: ABC transporter permease [K02034]
- KNN15_03175: ABC transporter permease [K02034]
- KNN15_07140: ABC transporter permease [K02034]
- KNN15_10505: ABC transporter permease [K02034]
- KNN15_01355: ABC transporter ATP-binding protein [K02031]
- KNN15_01350: dipeptide ABC transporter ATP-binding protein [K02032]
- KNN15_07450: YidC/Oxa1 family membrane protein insertase [K03217]
- secD (KNN15_09585): protein translocase subunit SecD [K12257]
- secE (KNN15_05025): preprotein translocase subunit SecE [K03073]
- secG (KNN15_05610): preprotein translocase subunit SecG [K03075]
- secY (KNN15_02690): preprotein translocase subunit SecY [K03076]
- secA (KNN15_00650): preprotein translocase subunit SecA [K03070; EC 7.4.2.8]
- ftsY (KNN15_07415): signal recognition particle-docking protein FtsY [K03110]
- ffh (KNN15_11685): signal recognition particle protein [K03106; EC 3.6.5.4]

[Compounds on the reference map, across all species]
Oxygen; Orthophosphate; Sulfate; Succinate semialdehyde; 4-Aminobutanoate; L-Noradrenaline; L-Adrenaline; L-Fucose; N-Butyryl-L-homoserine lactone; N-(3-Oxooctanoyl)homoserine lactone; N-Heptanoylhomoserine lactone; N-(3-Hydroxy-7-cis-tetradecenoyl)homoserine lactone; 2-Heptyl-3-hydroxy-quinolone; AI-2; 3',5'-Cyclic diGMP; CAI-1; N-Acyl-L-homoserine lactone; cis-11-Methyl-2-dodecenoic acid; 2-Heptyl-4(1H)-quinolone; N-(4-Coumaroyl)-L-homoserine lactone; (4S)-4-Hydroxy-5-phosphooxypentane-2,3-dione; N-(3-Hydroxybutanoyl)-L-homoserine lactone; N-Hexanoyl-L-homoserine lactone; N-(3-Oxohexanoyl)-L-homoserine lactone; N-Octanoyl-L-homoserine lactone; N-3-Hydroxyoctanoyl-L-homoserine lactone; N-3-Oxo-dodecanoyl-L-homoserine lactone; cis-2-Dodecenoic acid; AIP-1; CSP; CSP; Blp; SHP2; SHP3; cCF10; iCF10; cAD1; iAD1; ComX pheromone; PhrA pentapeptide; PhrC pentapeptide; PhrE pentapeptide; PhrF pentapeptide; PhrG pentapeptide; PhrH pentapeptide; PhrK pentapeptide; NprX peptide; PapR peptide; AIP-2; AIP-3; AIP-4; AgrD peptide; AgrD1 peptide; GBAP; R-THMF

This pathway is Quorum sensing - Thermus antranikianii.
KEGG pathway tant02024
Class: Cellular Processes > Cellular community - prokaryotes

Quorum sensing (QS) is a regulatory system that allows bacteria to share information about cell density and adjust gene expression accordingly. All QS bacteria produce and release chemical signal molecules called autoinducers (AIs) that increase in concentration as a function of cell density. The most commonly studied AIs belong to one of the following three categories: acylated homoserine lactones, also referred to as AI-1, used by Gram-negative bacteria; peptide signals, used by Gram-positive bacteria; and AI-2, used by both Gram-negative and Gram-positive bacteria. QS can be divided into at least 4 steps: production of AIs by the bacterial cell; release of AIs, either actively or passively, into the surrounding environment; recognition of AIs by specific receptors; and leading to changes in gene regulation once they exceed a threshold concentration. The processes controlled by QS include virulence, competence, conjugation, antibiotic production, motility, sporulation, and biofilm formation.
